Kdo transfer to lipid IVA I

Organism: Zea mays Oh43
Source: MaizeGDB_E2P2_Oh43 E2P2 pathway table (computationally predicted pathway/genome database)

Identifier: KDOSYN-PWY
Pathway class: Kdo Transfer to Lipid IVA
Linked pathways: lipid A disaccharide (E. coli) -> lipid IVA biosynthesis; α-Kdo-(2->4)-α-Kdo-(2->6)-lipid IVA (E. coli) -> (Kdo)2-lipid A biosynthesis (E. coli); CMP-3-deoxy-β-D-manno-octulosonate -> CMP-3-deoxy-D-manno-octulosonate biosynthesis; lipid IVA (E. coli) -> lipid IVA biosynthesis
Evidence in the reference record: experimental

Reaction steps:
1. CMP-3-deoxy-β-D-manno-octulosonate + lipid IVA (E. coli) => α-Kdo-(2→6)-lipid IVA (E. coli) + CMP + H+ (EC 2.4.99.12; KDOTRANS-RXN)
   enzyme: lipid IVA 3-deoxy-D-manno-octulosonic acid transferase, encoded by Zm00039ab148900
2. CMP-3-deoxy-β-D-manno-octulosonate + α-Kdo-(2→6)-lipid IVA (E. coli) => α-Kdo-(2->4)-α-Kdo-(2->6)-lipid IVA (E. coli) + CMP + H+ (EC 2.4.99.13; KDOTRANS2-RXN)
   enzyme: (Kdo)-lipid IVA 3-deoxy-D-manno-octulosonic acid transferase, encoded by Zm00039ab148900

Genes (1): Zm00039ab148900
